One subsystem of EMBL GEMs Clostridium cavendishii DSM 21758, a genome-scale metabolic model of Clostridium cavendishii DSM 21758: 12 reactions and 18 genes.
The model file names no subsystems; reactions are grouped by the subsystem or pathway that their identifiers have in BiGG, VMH, KEGG or MetaCyc, so a group may be only a fragment of its pathway.

1. Aspartate kinase, EC 2.7.2.4
   L-Aspartate + ATP <-> 4-Phospho-L-aspartate + ADP  (cytosol)
   Genes: WP_072985570.1 or WP_072991307.1

2. Homoserine dehydrogenase (NADPH), EC 1.1.1.3
   L-Homoserine + NADP+ <-> L-Aspartate 4-semialdehyde + H+ + NADPH  (cytosol)
   Genes: WP_072988291.1 or WP_072990080.1

3. Dihydrodipicolinate synthase
   L-Aspartate 4-semialdehyde + Pyruvate -> 2,3-Dihydrodipicolinate + H+ + 2 H2O  (cytosol)
   Genes: WP_072987524.1 or WP_072993717.1

4. Dihydrodipicolinate reductase (NADPH), EC 1.3.1.26
   2,3-Dihydrodipicolinate + H+ + NADPH -> NADP+ + 2,3,4,5-Tetrahydrodipicolinate  (cytosol)
   Genes: WP_072987527.1

5. Tetrahydrodipicolinate succinylase, EC 2.3.1.117
   H2O + Succinyl-CoA + 2,3,4,5-Tetrahydrodipicolinate -> CoA + N-Succinyl-2-L-amino-6-oxoheptanedioate  (cytosol)
   Genes: WP_072987535.1

6. Succinyldiaminopimelate transaminase, EC 2.6.1.17
   2-Oxoglutarate + N-Succinyl-LL-2,6-diaminoheptanedioate <-> L-Glutamate + N-Succinyl-2-L-amino-6-oxoheptanedioate  (cytosol)
   Genes: WP_072985489.1 or WP_072993225.1

7. Homoserine kinase, EC 2.7.1.39
   ATP + L-Homoserine -> ADP + H+ + O-Phospho-L-homoserine  (cytosol)
   Genes: WP_072984899.1

8. Threonine synthase, EC 4.2.3.1
   H2O + O-Phospho-L-homoserine -> Phosphate + L-Threonine  (cytosol)
   Genes: WP_072984901.1

9. Succinyl-diaminopimelate desuccinylase, EC 3.5.1.18
   H2O + N-Succinyl-LL-2,6-diaminoheptanedioate -> LL-2,6-Diaminoheptanedioate + Succinate  (cytosol)
   Genes: WP_072985339.1

10. Diaminopimelate epimerase, EC 5.1.1.7
   LL-2,6-Diaminoheptanedioate <-> Meso-2,6-Diaminoheptanedioate  (cytosol)
   Genes: WP_072987290.1

11. Diaminopimelate decarboxylase, EC 4.1.1.20
   Meso-2,6-Diaminoheptanedioate + H+ -> CO2 + L-Lysine  (cytosol)
   Genes: WP_072985953.1 or WP_072990719.1

12. Lysine decarboxylase, EC 4.1.1.18
   H+ + L-Lysine -> 1,5-Diaminopentane + CO2  (cytosol)
   Genes: WP_072987391.1 or WP_072993499.1

Subsystem: Threonine and Lysine Metabolism